Organism: Eragrostis curvula
Source: MapMan bin assignment (PLAZA 5.0)

Genes assigned to this bin (1):
- EJB05_01797

MapMan bin: Cell cycle organisation > mitosis and meiosis > meiotic recombination > meiotic crossover > FIGL1-FLIP meiotic crossover regulator complex > ATPase component FIGL1
Identifier: 13.3.5.5.5.1
Parent bin: Cell cycle organisation > mitosis and meiosis > meiotic recombination > meiotic crossover > FIGL1-FLIP meiotic crossover regulator complex
